MapMan bin: Phytohormone action > auxin > conjugation and degradation > indole-3-acetic acid-amido synthetase
Species: Oryza sativa ssp. japonica
Database: MapMan bin assignment (PLAZA 5.0)
Identifier: 11.2.3.1
Parent bin: Phytohormone action > auxin > conjugation and degradation

Genes assigned to this bin (4):
- LOC4327043 (probable indole-3-acetic acid-amido synthetase GH3.1)
- LOC4326893 (probable indole-3-acetic acid-amido synthetase GH3.2)
- LOC4343785 (probable indole-3-acetic acid-amido synthetase GH3.8)
- LOC4339234 (probable indole-3-acetic acid-amido synthetase GH3.4)
